Autophagy - yeast - Postia placenta
KEGG pathway ppl04138
Organism: Postia placenta (Eukaryotes > Fungi > Basidiomycetes > Agaricomycetes)
Genes are placed on KEGG's reference pathway by orthology. The organism may not use every step.
Only part of this genome's gene assignments is listed here.
Class: Cellular Processes > Transport and catabolism

Interactions and regulation (reference wiring, genes placed by orthology)
* POSPLDRAFT_93722 [SNF1] activates POSPLDRAFT_93722 [SNF1] by phosphorylation.
* POSPLDRAFT_33702 [IP6K] indirectly inhibits 1-Phosphatidyl-1D-myo-inositol 3-phosphate.

Genes
* POSPLDRAFT_112798: candidate cAMP dependent protein kinase [K04345; EC 2.7.11.11]
* POSPLDRAFT_59912: hypothetical cAMP dependent protein kinase [K04345; EC 2.7.11.11]
* PP2A-2 (POSPLDRAFT_122071): serine threonine protein phosphatase 2A [K04382; EC 3.1.3.16]
* PP2A-3 (POSPLDRAFT_90738): serine/threonine protein phosphatase 2A [K04382; EC 3.1.3.16]
* POSPLDRAFT_33288: predicted protein [K06655; EC 2.7.11.22]
* POSPLDRAFT_33302: predicted protein [K06655; EC 2.7.11.22]
* POSPLDRAFT_33310: predicted protein [K06655; EC 2.7.11.22]
* POSPLDRAFT_33702: predicted protein [K07756; EC 2.7.4.21]
* POSPLDRAFT_90189: predicted protein [K08333; EC 2.7.11.1]
* POSPLDRAFT_99169: predicted protein [K12479]
* POSPLDRAFT_93722: predicted protein [K12761; EC 2.7.11.1]
* POSPLDRAFT_107196: protein kinase response regulator receiver domain-containing protein [K12767; EC 2.7.11.36]
* POSPLDRAFT_24119: hypothetical protein [K17900; EC 3.1.1.3]
* POSPLDRAFT_33906: hypothetical protein [K17900; EC 3.1.1.3]
* POSPLDRAFT_89542: predicted protein [K20178]
